# Phosphotransferase system (PTS) - Terrirhizobium terrae
KEGG pathway asit02060
Organism: Terrirhizobium terrae (Prokaryotes > Bacteria > Alphaproteobacteria > Terrirhizobium)
Derived from the reference map by orthology, which does not show that the pathway is active here.
Class: Environmental Information Processing > Membrane transport

The phosphoenolpyruvate (PEP)-dependent phosphotransferase system (PTS) is a major mechanism used by bacteria for uptake of carbohydrates, particularly hexoses, hexitols, and disaccharides, where the source of energy is from PEP. The PTS consists of two general components, enzyme I (EI) and histidine phosphocarrier protein (HPr), and of membrane-bound sugar specific permeases (enzymes II). Each enzyme II (EII) complex consists of one or two hydrophobic integral membrane domains (domains C and D) and two hydrophilic domains (domains A and B). EII complexes may exist as distinct proteins or as a single multidomain protein. The PTS catalyzes the uptake of carbohydrates and their conversion into their respective phosphoesters during transport. There are four successive phosphoryl transfers in the PTS. Initial autophosphorylation of EI, using PEP as a substrate, is followed by transfer of the phosphoryl group from EI to HPr. EIIA catalyzes the self-phosphoryl transfer from HPr after which the phosphoryl group is transferred to histidine or cysteine residues of EIIB. The sugar is transported through the membrane-bound EIIC and is phosphorylated by the appropriate sugar-specific EIIB.

Interactions and regulation (reference wiring, genes placed by orthology)
- N7E02_15295 [ptsH] activates N7E02_15300 [manXa] by phosphorylation.
- N7E02_15300 [manXa] is linked to D-Mannose 6-phosphate (relation type not given).
- D-Mannose is linked to N7E02_15300 [manXa] (relation type not given).
- Nitrogen is linked to ptsN (relation type not given).

Genes
- N7E02_15295: HPr family phosphocarrier protein [K02784]
- N7E02_15300: PTS sugar transporter subunit IIA [K02793; EC 2.7.1.191]
- ptsP (N7E02_12265): (GenBank) phosphoenolpyruvate--protein phosphotransferase [K08484; EC 2.7.3.9]
- ptsN (N7E02_17720): (GenBank) PTS IIA-like nitrogen regulatory protein PtsN [K02806; EC 2.7.1.-]
